Organism: Mesorhizobium denitrificans. Proteins placed by automatic annotation (unreviewed entries).

Sub-pathway: sirohydrochlorin from precorrin-2
Step 1 of 1: precorrin-2 dehydrogenase (EC 1.3.1.76). Genes: DY251_00625 (A0A371XJ78)
  precorrin-2 + NAD(+) = sirohydrochlorin + NADH + 2 H(+) [RHEA:15613]

Not placed at a step:
Other members. Genes: cobA (DY251_07635, A0A371XFX2)

Pathway: siroheme biosynthesis (porphyrin-containing compound metabolism) in Mesorhizobium denitrificans.
